PRPP biosynthesis

Organism: Zea mays B73
Source: MaizeGDB_E2P2_B73 E2P2 pathway table (computationally predicted pathway/genome database)

Reactions in order:
1. D-ribose 5-phosphate + ATP => H+ + 5-phospho-α-D-ribose 1-diphosphate + AMP (EC 2.7.6.1; PRPPSYN-RXN)
   enzyme: ribose-phosphate diphosphokinase, encoded by Zm00001eb000180, Zm00001eb154480, Zm00001eb188960, Zm00001eb231020, Zm00001eb252660, Zm00001eb388190, Zm00001eb442050

Genes (7): Zm00001eb000180, Zm00001eb154480, Zm00001eb188960, Zm00001eb231020, Zm00001eb252660, Zm00001eb388190, Zm00001eb442050

Identifier: PWY0-662
Synonyms: 5-phosphoribosyl 1-pyrophosphate biosynthesis
Pathway class: Sugar Phosphate Biosynthesis
Linked pathways: D-ribose 5-phosphate -> pentose phosphate pathway (non-oxidative branch) -> ribose phosphorylation
Evidence in the reference record: experimental

Summary (from the reference record of this pathway):
General background: Phosphoribosyl-α-1-diphosphate (PRPP) is the starting point for the de novo biosynthesis of purines (see DENOVOPURINE3-PWY, superpathway of purine nucleotides de novo biosynthesis I) and histidine biosynthesis and is the phosphoribosyl donor involved in the biosynthesis and salvage of pyrimidines (see UMP biosynthesis, pyrimidine salvage pathway) and tryptophan biosynthesis. Therefore PRPP synthases catalyzing PRPP are believed to be essential for all free living organisms [PMID 15820655]. PRPP may be synthesized from ribose 5-phosphate by PRPP synthase or, alternately, by the enzymes phosphopentomutase, ribose 1-phosphokinase (putative), and ribose 1,5-bisphosphokinase as shown in E. coli [PMID 12700258]. About the pathway: The PRPP synthases catalyzing the formation of PRPP from ribose 5-phosphate (RPP) can be divided into two classes. Class 1 comprises the 'classical' PRPP synthases requiring inorganic phosphate (Pi) for maximal activity. Class 2 is a recently discovered novel group of PRPP synthases which do not need Pi for activity, exhibit a low specificity for diphosphoryl donors and lack allosteric regulation [PMID 11278632] [PMID 11604537]. The genes encoding four isoforms of 5-phospho-D-ribosyl alpha-1-diphosphate synthase, i.e. PRPP synthases 1 to 4 have been identified in Arabidopsis thaliana and partially characterized. PRPP synthases 1 and 2 belong to the classic class I and reach maximal activity only when provided with Pi whereas PRPP synthases 3 and 4 were independent of Pi for activity [PMID 10082968]. The occurrence of those two classes of PRPP synthases in plants has been discussed as a functional redundancy that may support the PRPP formation over a wide range and more independent of intracellular Pi concentrations.
